Amino sugar and nucleotide sugar metabolism - Cytobacillus sp. BC1816
KEGG pathway cyx00520
Organism: Cytobacillus sp. BC1816 (Prokaryotes > Bacteria > Bacilli > Cytobacillus)
The steps and any description are KEGG's general ones. This genome's genes are matched to them by orthology.
Only part of this genome's gene assignments is listed here.
Class: Metabolism > Glycan biosynthesis and metabolism

UDP-GlcNAc biosynthesis, prokaryotes, Fru-6P => UDP-GlcNAc (module M00909, complete in this genome)
(1) D-Fructose 6-phosphate => D-Glucosamine 6-phosphate. L-Glutamine + D-Fructose 6-phosphate <=> L-Glutamate + D-Glucosamine 6-phosphate (R00768, EC 2.6.1.16). Catalysed by glutamine---fructose-6-phosphate transaminase (isomerizing): glmS (ACR42H_01050).
(2) D-Glucosamine 6-phosphate <=> alpha-D-Glucosamine 1-phosphate. Reaction R02060.
(3) alpha-D-Glucosamine 1-phosphate => N-Acetyl-alpha-D-glucosamine 1-phosphate. Acetyl-CoA + alpha-D-Glucosamine 1-phosphate <=> CoA + N-Acetyl-alpha-D-glucosamine 1-phosphate (R05332, EC 2.3.1.157). Catalysed by bifunctional UDP-N-acetylglucosamine pyrophosphorylase / glucosamine-1-phosphate N-acetyltransferase: glmU (ACR42H_00305).
(4) N-Acetyl-alpha-D-glucosamine 1-phosphate => UDP-N-acetyl-alpha-D-glucosamine. UTP + N-Acetyl-alpha-D-glucosamine 1-phosphate <=> Diphosphate + UDP-N-acetyl-alpha-D-glucosamine (R00416, EC 2.7.7.23). Catalysed by bifunctional UDP-N-acetylglucosamine pyrophosphorylase / glucosamine-1-phosphate N-acetyltransferase: glmU.

Further reactions
* UDP-glucose <=> UDP-alpha-D-galactose (R00291, EC 5.1.3.2). Catalysed by UDP-glucose 4-epimerase: galE (ACR42H_04500).
* alpha-D-Glucose 6-phosphate <=> beta-D-Fructose 6-phosphate (R02740, EC 5.3.1.9). Catalysed by glucose-6-phosphate isomerase: ACR42H_22850.
* alpha-D-Glucose 6-phosphate <=> D-Fructose 6-phosphate (R13199, EC 5.3.1.9). Catalysed by glucose-6-phosphate isomerase: ACR42H_22850.
* D-Glucose => alpha-D-Glucose 6-phosphate. Protein N(pi)-phospho-L-histidine + D-Glucose <=> Protein histidine + alpha-D-Glucose 6-phosphate (R02738, EC 2.7.1.199). Catalysed by glucose PTS system EIICBA or EIICB component: ptsG (ACR42H_01790).

Modules complete in this genome
* UDP-GlcNAc biosynthesis, prokaryotes, Fru-6P => UDP-GlcNAc (M00909)
* UDP-MurNAc biosynthesis, Fru-6P => UDP-MurNAc (M00995)
